Peptidoglycan biosynthesis in Paraburkholderia fungorum
Subsystem of Paraburkholderia_fungorum_MAG_03_testmultiplegenomes (TheMEMOLab/SalmonMicrobialGenomeAtlas_SMGA), a genome-scale metabolic model of Paraburkholderia fungorum. It holds 7 reactions and 6 genes.
The model file names no subsystems; reactions are grouped by the subsystem or pathway that their identifiers have in BiGG, VMH, KEGG or MetaCyc, so a group may be only a fragment of its pathway.

reaction | equation | compartment | EC | gene rule | PMID
R_rxn03141: UDP N acetylmuramoyl L alanyl D glutamyl L lysine alanyl D alanine | ATP + D-Alanyl-D-alanine + UDP-N-acetylmuramoyl-L-alanyl-gamma-D-glutamyl-L-lysine -> H+ + ADP + Phosphate + UDP-N-acetylmuramoyl-L-alanyl-gamma-D-glutamyl-L-lysyl-D-alanyl-D-alanine | cytosol | 6.3.2.10 | Paraburkholderia_fungorum_MAG_03__testmultiplegenomes.RAST.CDS.296 | -
R_rxn03903: UDPMurAcoyl L Ala D gamma Glu L Lys D Ala D Ala undecaprenyl phosphate phospho N acetylmuramoyl pentapeptide transferase | UDP-N-acetylmuramoyl-L-alanyl-gamma-D-glutamyl-L-lysyl-D-alanyl-D-alanine + Undecaprenyl phosphate <-> UMP + Undecaprenyl-diphospho-N-acetylmuramoyl-L-alanyl-gamma-D-glutamyl-L-lysyl-D-alanyl-D-alanine | cytosol | 2.7.8.13 | Paraburkholderia_fungorum_MAG_03__testmultiplegenomes.RAST.CDS.297 | -
R_rxn03933: UDP N acetyl D glucosamine N acetyl alpha D muramyloyl L Ala gamma D Glu L Lys D Ala D Ala diphosphoundecaprenol 4 beta N acetylglucosaminlytransferase | UDP-N-acetyl-D-glucosamine + Undecaprenyl-diphospho-N-acetylmuramoyl-L-alanyl-gamma-D-glutamyl-L-lysyl-D-alanyl-D-alanine <-> UDP + Undecaprenyl-diphospho-N-acetylmuramoyl-(N-acetylglucosamine)-L-alanyl-gamma-D-glutamyl-L-lysyl-D-alanyl-D-alanine | cytosol | 2.4.1.227 | Paraburkholderia_fungorum_MAG_03__testmultiplegenomes.RAST.CDS.300 | -
R_rxn03407: Undecaprenyl diphospho N acetylmuramoyl N acetylglucosamine L alanyl gamma D glutamyl L lysyl D alanyl D alanine ammonia ligase ADP forming | ATP + Ammonium + Undecaprenyl-diphospho-N-acetylmuramoyl-(N-acetylglucosamine)-L-alanyl-gamma-D-glutamyl-L-lysyl-D-alanyl-D-alanine -> H+ + ADP + Phosphate + Undecaprenyl-diphospho-N-acetylmuramoyl-(N-acetylglucosamine)-L-alanyl-D-isoglutaminyl-L-lysyl-D-alanyl-D-alanine | cytosol | 6.3.5.- | Paraburkholderia_fungorum_MAG_03__testmultiplegenomes.RAST.CDS.1893 | -
R_rxn03904: UDP N acetylmuramoyl L alanyl gamma D glutamyl meso 2 6 diaminopimeloyl D alanyl D alanine undecaprenyl phosphate phospho N acetylmuramoyl pentapeptide transferase | UDP-N-acetylmuramoyl-L-alanyl-D-glutamyl-meso-2,6-diaminopimeloyl-D-alanyl-D-alanine + Undecaprenyl phosphate <-> UMP + Undecaprenyl-diphospho-N-acetylmuramoyl-L-alanyl-D-glutamyl-meso-2,6-diaminopimeloyl-D-alanyl-D-alanine | cytosol | 2.7.8.13 | Paraburkholderia_fungorum_MAG_03__testmultiplegenomes.RAST.CDS.297 | -
R_rxn03408: UDP N acetyl D glucosamine undecaprenyl diphospho N acetylmuramoyl L alanyl gamma D glutamyl meso 2 6 diaminopimeloyl D alanyl D alanine 4 beta N acetylglucosaminlytransferase | UDP-N-acetyl-D-glucosamine + Undecaprenyl-diphospho-N-acetylmuramoyl-L-alanyl-D-glutamyl-meso-2,6-diaminopimeloyl-D-alanyl-D-alanine <-> UDP + Undecaprenyl-diphospho-N-acetylmuramoyl-(N-acetylglucosamine)-L-ala-D-glu-meso-2,6-diaminopimeloyl-D-ala-D-ala | cytosol | 2.4.1.227 | Paraburkholderia_fungorum_MAG_03__testmultiplegenomes.RAST.CDS.300 | -
R_rxn03901: undecaprenyl diphosphate phosphohydrolase | H2O + Undecaprenyl diphosphate -> 2 H+ + Phosphate + Undecaprenyl phosphate | cytosol | 3.6.1.27 | Paraburkholderia_fungorum_MAG_03__testmultiplegenomes.RAST.CDS.3213 or Paraburkholderia_fungorum_MAG_03__testmultiplegenomes.RAST.CDS.6282 | -